Pathway: Glutathione metabolism - Algimonas porphyrae
KEGG pathway apop00480
Organism: Algimonas porphyrae (Prokaryotes > Bacteria > Alphaproteobacteria > Algimonas)
Projected from a reference pathway through KEGG orthologs, so not all of it need apply to this organism.
Only part of this genome's gene assignments is listed here.
Class: Metabolism > Metabolism of other amino acids

Glutathione biosynthesis, glutamate => glutathione (module M00118, complete in this genome):
1) L-Glutamate => gamma-L-Glutamyl-L-cysteine. ATP + L-Glutamate + L-Cysteine <=> ADP + Orthophosphate + gamma-L-Glutamyl-L-cysteine (R00894, EC 6.3.2.2). Catalysed by glutamate---cysteine ligase: AB6B39_11515.
2) gamma-L-Glutamyl-L-cysteine => Glutathione. ATP + gamma-L-Glutamyl-L-cysteine + Glycine <=> ADP + Orthophosphate + Glutathione (R00497, EC 6.3.2.3). Catalysed by glutathione synthase: gshB (AB6B39_15220).

Further reactions:
NADPH + Glutathione disulfide => NADP+ + Glutathione. 2 Glutathione + NADP+ <=> Glutathione disulfide + NADPH + H+ (R00115, EC 1.8.1.7). Catalysed by glutathione reductase (NADPH): gorA (AB6B39_09020).
Cys-Gly => Glycine + L-Cysteine. Cys-Gly + H2O <=> L-Cysteine + Glycine (R00899, EC 3.4.11.2). Catalysed by aminopeptidase N: pepN (AB6B39_06605).
R-S-Cysteinylglycine => S-Substituted L-cysteine + Glycine. R-S-Cysteinylglycine + H2O <=> S-Substituted L-cysteine + Glycine (R04951, EC 3.4.11.2). Catalysed by aminopeptidase N: pepN.
NADP+ => NADPH. beta-D-Glucose 6-phosphate + NADP+ <=> D-Glucono-1,5-lactone 6-phosphate + NADPH + H+ (R02736, EC 1.1.1.363, 1.1.1.49). Catalysed by glucose-6-phosphate 1-dehydrogenase: zwf (AB6B39_08595).

Modules complete in this genome:
Glutathione biosynthesis, glutamate => glutathione (M00118)
